# Tryptophan metabolism - Latilactobacillus graminis
KEGG pathway lgm00380
Organism: Latilactobacillus graminis (Prokaryotes > Bacteria > Bacilli > Latilactobacillus)
Projected from a reference pathway through KEGG orthologs, so not all of it need apply to this organism.
Class: Metabolism > Amino acid metabolism

Reactions
- 2-Oxoadipate => Glutaryl-CoA. 2-Oxoadipate + CoA + NAD+ <=> Glutaryl-CoA + CO2 + NADH + H+ (R01933, EC 1.2.1.-). Catalysed by dihydrolipoyl dehydrogenase: lpdA (LG542_05555).
- Acetoacetyl-CoA => Acetyl-CoA. 2 Acetyl-CoA <=> CoA + Acetoacetyl-CoA (R00238, EC 2.3.1.9). Catalysed by acetyl-CoA C-acetyltransferase: LG542_02570.
